A KEGG organism pathway
Organism: Candidatus Phytoplasma mali (Prokaryotes > Bacteria > Mycoplasmatota > Phytoplasma)
Projected from a reference pathway through KEGG orthologs, so not all of it need apply to this organism.
Only part of this genome's gene assignments is listed here.

Reactions:
- Thiamin monophosphate => Thiamine. Thiamin monophosphate + H2O <=> Thiamine + Orthophosphate (R02135, EC 3.1.3.100). Catalysed by ribosome biogenesis GTPase / thiamine phosphate phosphatase: engC (ATP_00078).
- Thiamin diphosphate => Thiamin monophosphate. Thiamin diphosphate + H2O <=> Thiamin monophosphate + Orthophosphate (R00615, EC 3.6.1.-). Catalysed by ribosome biogenesis GTPase / thiamine phosphate phosphatase: engC.
- Thiamin diphosphate => Thiamin triphosphate. Thiamin diphosphate + ADP <=> Thiamin triphosphate + AMP (R11319, EC 2.7.4.3). Catalysed by adenylate kinase: adk (ATP_00031), adk (ATP_00467).

This pathway is Thiamine metabolism - Candidatus Phytoplasma mali.
KEGG pathway pml00730
Class: Metabolism > Metabolism of cofactors and vitamins
